AMP biosynthesis via salvage pathway in Sphingomonas oleivorans

Class: Purine metabolism. Proteins placed by automatic annotation (unreviewed entries).

Sub-pathway: AMP from ADP
Step 1 of 1: adenylate kinase (EC 2.7.4.3). Genes: adk (CLG96_15795, A0A2T5FUG4)
  AMP + ATP = 2 ADP [RHEA:12973]
